Selenocompound metabolism - Borreliella valaisiana
KEGG pathway bvt00450
Organism: Borreliella valaisiana (Prokaryotes > Bacteria > Spirochaetota > Borreliella)
The steps and any description are KEGG's general ones. This genome's genes are matched to them by orthology.
Class: Metabolism > Metabolism of other amino acids

## Reactions
* L-Selenocysteine => L-Alanine + Hydrogen selenide. L-Selenocysteine + Reduced acceptor <=> Hydrogen selenide + L-Alanine + Acceptor (R03599, EC 4.4.1.16). Catalysed by cysteine desulfurase / selenocysteine lyase: P613_00420.
* L-Selenomethionine => Selenomethionyl-tRNA(Met). ATP + L-Selenomethionine + tRNA(Met) <=> AMP + Diphosphate + Selenomethionyl-tRNA(Met) (R04773, EC 6.1.1.10). Catalysed by methionyl-tRNA synthetase: P613_02975.
* Selenite => Hydrogen selenide. Hydrogen selenide + 3 NADP+ + 3 H2O <=> Selenite + 3 NADPH + 5 H+ (R03596, EC 1.8.1.9). Catalysed by thioredoxin reductase (NADPH): P613_02615.
* Methylselenic acid => Methaneselenol. 2 NADPH + 2 H+ + Methylselenic acid <=> 2 NADP+ + 2 H2O + Methaneselenol (R09372, EC 1.8.1.9). Catalysed by thioredoxin reductase (NADPH): P613_02615.
